Pyridoxal 5'-phosphate biosynthesis in Marinactinospora thermotolerans DSM 45154

Class: Cofactor biosynthesis. Proteins placed by automatic annotation (unreviewed entries).

Member: pyridoxal 5'-phosphate synthase (glutamine hydrolyzing) (EC 4.3.3.6). Genes: pdxS (SAMN02745673_03615, A0A1T4SKI9)
  aldehydo-D-ribose 5-phosphate + D-glyceraldehyde 3-phosphate + L-glutamine = pyridoxal 5'-phosphate + L-glutamate + phosphate + 3 H2O + H(+) [RHEA:31507]
Member: pyridoxal 5'-phosphate synthase (glutamine hydrolyzing) (EC 4.3.3.6); glutaminase (EC 3.5.1.2). Genes: pdxT (SAMN02745673_03614, A0A1T4SKT2)
  aldehydo-D-ribose 5-phosphate + D-glyceraldehyde 3-phosphate + L-glutamine = pyridoxal 5'-phosphate + L-glutamate + phosphate + 3 H2O + H(+) [RHEA:31507]
  L-glutamine + H2O = L-glutamate + NH4(+) [RHEA:15889]
